Steroid biosynthesis - Peribacillus butanolivorans
KEGG pathway pbut00100
Organism: Peribacillus butanolivorans (Prokaryotes > Bacteria > Bacilli > Peribacillus)
Genes are placed on KEGG's reference pathway by orthology. The organism may not use every step.
Class: Metabolism > Lipid metabolism

[Reactions]
* trans,trans-Farnesyl diphosphate => Presqualene diphosphate. 2 trans,trans-Farnesyl diphosphate <=> Diphosphate + Presqualene diphosphate (R00702, EC 2.5.1.21). Catalysed by farnesyl-diphosphate farnesyltransferase: DTO10_02825.
* Presqualene diphosphate => Squalene. Presqualene diphosphate + NADPH + H+ <=> Diphosphate + Squalene + NADP+ (R02872, EC 2.5.1.21). Catalysed by farnesyl-diphosphate farnesyltransferase: DTO10_02825.
